Lipoprotein biosynthesis (signal peptide cleavage) in Dorea formicigenerans

Class: Protein modification. Proteins placed by automatic annotation (unreviewed entries).

Other members. Genes: lspA (DXB12_00800, A0A3E5GWH4)
